Degradation of flavonoids - Comamonas testosteroni TK102
KEGG pathway ctes00946
Organism: Comamonas testosteroni TK102 (Prokaryotes > Bacteria > Betaproteobacteria > Comamonas)
Derived from the reference map by orthology, which does not show that the pathway is active here.
Only part of this genome's gene assignments is listed here.
Class: Metabolism > Biosynthesis of other secondary metabolites

Reactions
* 5,7,8-Trihydroxy-2-(4-hydroxyphenyl)-2,3-dihydro-4H-chromen-4-one <=> (2E,4E)-2,4-Dihydroxy-4-[6-(4-hydroxyphenyl)-2,4-dioxodihydro-2H-pyran-3(4H)-ylidene]but-2-enoate (R13075). Catalysed by naringenin degradation protein FdeH: O987_09485.
* (2E,4E)-2,4-Dihydroxy-4-[6-(4-hydroxyphenyl)-2,4-dioxodihydro-2H-pyran-3(4H)-ylidene]but-2-enoate => Oxaloacetate + 5-(4-Hydroxyphenyl)-3-oxovalero-delta-lactone. (2E,4E)-2,4-Dihydroxy-4-[6-(4-hydroxyphenyl)-2,4-dioxodihydro-2H-pyran-3(4H)-ylidene]but-2-enoate + H2O <=> 5-(4-Hydroxyphenyl)-3-oxovalero-delta-lactone + Oxaloacetate (R13076). Catalysed by naringenin degradation protein FdeJ: O987_09480.
